L-histidine biosynthesis in Fonsecaea monophora

Class: Amino-acid biosynthesis. Proteins placed by automatic annotation (unreviewed entries).

Sub-pathway: L-histidine from 5-phospho-alpha-D-ribose 1-diphosphate
Step 1 of 9: ATP phosphoribosyltransferase (EC 2.4.2.17). Genes: AYO21_03633 (A0A177FG72)
  1-(5-phospho-beta-D-ribosyl)-ATP + diphosphate = 5-phospho-alpha-D-ribose 1-diphosphate + ATP [RHEA:18473]
Step 3 of 9: phosphoribosyl-AMP cyclohydrolase (EC 3.5.4.19); phosphoribosyl-ATP diphosphatase (EC 3.6.1.31); histidinol dehydrogenase (EC 1.1.1.23). Genes: AYO21_09362 (A0A177EZT2)
  1-(5-phospho-beta-D-ribosyl)-5'-AMP + H2O = 1-(5-phospho-beta-D-ribosyl)-5-[(5-phospho-beta-D-ribosylamino)methylideneamino]imidazole-4-carboxamide [RHEA:20049]
  1-(5-phospho-beta-D-ribosyl)-ATP + H2O = 1-(5-phospho-beta-D-ribosyl)-5'-AMP + diphosphate + H(+) [RHEA:22828]
  L-histidinol + 2 NAD(+) + H2O = L-histidine + 2 NADH + 3 H(+) [RHEA:20641]
Step 4 of 9: 1-(5-phosphoribosyl)-5-[(5-phosphoribosylamino)methylideneamino]imidazole-4-carboxamide isomerase (EC 5.3.1.16). Genes: AYO21_02326 (A0A177FJR2)
  1-(5-phospho-beta-D-ribosyl)-5-[(5-phospho-beta-D-ribosylamino)methylideneamino]imidazole-4-carboxamide = 5-[(5-phospho-1-deoxy-D-ribulos-1-ylimino)methylamino]-1-(5-phospho-beta-D-ribosyl)imidazole-4-carboxamide [RHEA:15469]
Step 5 of 9: imidazole glycerol-phosphate synthase (EC 4.3.2.10); glutaminase (EC 3.5.1.2). Genes: AYO21_09912 (A0A177EXB3)
  5-[(5-phospho-1-deoxy-D-ribulos-1-ylimino)methylamino]-1-(5-phospho-beta-D-ribosyl)imidazole-4-carboxamide + L-glutamine = D-erythro-1-(imidazol-4-yl)glycerol 3-phosphate + 5-amino-1-(5-phospho-beta-D-ribosyl)imidazole-4-carboxamide + L-glutamate + H(+) [RHEA:24793]
  L-glutamine + H2O = L-glutamate + NH4(+) [RHEA:15889]
Step 6 of 9: imidazoleglycerol-phosphate dehydratase (EC 4.2.1.19). Genes: AYO21_07861 (A0A177F3V4)
  D-erythro-1-(imidazol-4-yl)glycerol 3-phosphate = 3-(imidazol-4-yl)-2-oxopropyl phosphate + H2O [RHEA:11040]
Step 8 of 9: histidinol-phosphatase (EC 3.1.3.15). Genes: AYO21_01708 (A0A177FJH8)
  L-histidinol phosphate + H2O = L-histidinol + phosphate [RHEA:14465]
